Organism: Saccharopolyspora spinosa. Proteins placed by automatic annotation (unreviewed entries).

Sub-pathway: glycine from L-threonine
Step 1 of 2: L-threonine 3-dehydrogenase (EC 1.1.1.103). Genes: tdh (A8926_8099, A0A2N3YAD0)
  L-threonine + NAD(+) = (2S)-2-amino-3-oxobutanoate + NADH + H(+) [RHEA:13161]
Step 2 of 2: glycine C-acetyltransferase (EC 2.3.1.29). Genes: kbl (A8926_8100, A0A2N3YAC8)
  glycine + acetyl-CoA = (2S)-2-amino-3-oxobutanoate + CoA [RHEA:20736]

Pathway: L-threonine degradation via oxydo-reductase pathway (amino-acid degradation) in Saccharopolyspora spinosa.
